Protoporphyrin-IX biosynthesis in Limoniibacter endophyticus

Class: Porphyrin-containing compound metabolism. Proteins placed by automatic annotation (unreviewed entries).

Sub-pathway: 5-aminolevulinate from glycine
Step 1 of 1: 5-aminolevulinate synthase (EC 2.3.1.37). Genes: GCM10010136_33130 (A0A8J3DV36)
  succinyl-CoA + glycine + H(+) = 5-aminolevulinate + CO2 + CoA [RHEA:12921]

Sub-pathway: coproporphyrinogen-III from 5-aminolevulinate
Step 1 of 4: porphobilinogen synthase (EC 4.2.1.24). Genes: GCM10010136_13110 (A0A8J3DHU3)
  2 5-aminolevulinate = porphobilinogen + 2 H2O + H(+) [RHEA:24064]
Step 2 of 4: hydroxymethylbilane synthase (EC 2.5.1.61). Genes: hemC (GCM10010136_22620, A0A8J3GHD4)
  4 porphobilinogen + H2O = hydroxymethylbilane + 4 NH4(+) [RHEA:13185]
Step 3 of 4: uroporphyrinogen-III synthase (EC 4.2.1.75). Genes: GCM10010136_22610 (A0A8J3DNG6)
  hydroxymethylbilane = uroporphyrinogen III + H2O [RHEA:18965]

Sub-pathway: protoporphyrinogen-IX from coproporphyrinogen-III (O2 route)
Step 1 of 1: coproporphyrinogen oxidase (EC 1.3.3.3). Genes: hemF (GCM10010136_08330, A0A8J3DF95)
  coproporphyrinogen III + O2 + 2 H(+) = protoporphyrinogen IX + 2 CO2 + 2 H2O [RHEA:18257]

Sub-pathway: protoporphyrin-IX from protoporphyrinogen-IX
Step 1 of 1. Genes: GCM10010136_20140 (A0A8J3DHS5), GCM10010136_23550 (A0A8J3GIW1)
  protoporphyrinogen IX + 3 A = protoporphyrin IX + 3 AH2 [RHEA:62000]
